AGORA2 Borkfalkia ceftriaxoniphila HDS1380: Pentose phosphate pathway
Organism: Borkfalkia ceftriaxoniphila HDS1380
15 reactions and 15 genes.

- ATP + 2-deoxy-D-ribose -> 2-deoxy-D-ribose 5-phosphate(2-) + ADP + proton in the cytosol. Deoxyribokinase (EC 2.7.1.15), encoded by Candidatus_Borkfalki_ceftriaxoniphila_HDS1380.RAST.CDS.449.
- 2-deoxy-D-ribose 5-phosphate(2-) <-> Acetaldehyde + Glyceraldehyde 3-phosphate in the cytosol. 2-Deoxy-D-ribose-5-phosphate acetaldehyde-lyase (EC 4.1.2.4), encoded by Candidatus_Borkfalki_ceftriaxoniphila_HDS1380.RAST.CDS.1273.
- alpha-D-Ribose 5-phosphate + D-xylulose 5-phosphate(2-) <-> Glyceraldehyde 3-phosphate + Sedoheptulose 7-phosphate in the cytosol. Transketolase (EC 2.2.1.1), encoded by Candidatus_Borkfalki_ceftriaxoniphila_HDS1380.RAST.CDS.1743.
- D-Erythrose 4-phosphate + D-xylulose 5-phosphate(2-) <-> D-Fructose 6-phosphate + Glyceraldehyde 3-phosphate in the cytosol. Transketolase (EC 2.2.1.1), encoded by Candidatus_Borkfalki_ceftriaxoniphila_HDS1380.RAST.CDS.1743.
- ATP + Sedoheptulose 7-phosphate -> ADP + proton + Sedoheptulose 1,7-bisphosphate in the cytosol. ATPSedoheptulose 7-phosphate 1-phosphotransferase (EC 2.7.1.11), encoded by Candidatus_Borkfalki_ceftriaxoniphila_HDS1380.RAST.CDS.1324 or Candidatus_Borkfalki_ceftriaxoniphila_HDS1380.RAST.CDS.77.
- Sedoheptulose 1,7-bisphosphate <-> Dihydroxyacetone phosphate + D-Erythrose 4-phosphate in the cytosol. Sedoheptulose 1,7-bisphosphate D-glyceraldehyde-3-phosphate-lyase (EC 4.1.2.13), encoded by Candidatus_Borkfalki_ceftriaxoniphila_HDS1380.RAST.CDS.1517 or Candidatus_Borkfalki_ceftriaxoniphila_HDS1380.RAST.CDS.1990 or Candidatus_Borkfalki_ceftriaxoniphila_HDS1380.RAST.CDS.2369.
- 2-Deoxy-D-ribose 1-phosphate <-> 2-deoxy-D-ribose 5-phosphate(2-) in the cytosol. 2-Deoxy-D-Ribose 1-Phosphate 1, 5-Phosphomutase Ec:5.4.2.7, encoded by Candidatus_Borkfalki_ceftriaxoniphila_HDS1380.RAST.CDS.2316.
- alpha-D-Ribose 1-phosphate <-> alpha-D-Ribose 5-phosphate in the cytosol. Phosphopentomutase (EC 5.4.2.-, 5.4.2.2, 5.4.2.7), encoded by Candidatus_Borkfalki_ceftriaxoniphila_HDS1380.RAST.CDS.2316.
- ATP + alpha-D-Ribose 5-phosphate <-> AMP + proton + 5-Phospho-alpha-D-ribose 1-diphosphate in the cytosol. Phosphoribosylpyrophosphate Synthetase (EC 2.7.6.1), encoded by Candidatus_Borkfalki_ceftriaxoniphila_HDS1380.RAST.CDS.205.
- alpha-D-Ribose 5-phosphate <-> D-ribulose 5-phosphate(2-) in the cytosol. Ribose-5-Phosphate Isomerase (EC 5.3.1.6), encoded by Candidatus_Borkfalki_ceftriaxoniphila_HDS1380.RAST.CDS.1806 or Candidatus_Borkfalki_ceftriaxoniphila_HDS1380.RAST.CDS.1106.
- D-ribulose 5-phosphate(2-) <-> D-xylulose 5-phosphate(2-) in the cytosol. Ribulose 5-Phosphate 3-Epimerase (EC 5.1.3.1), encoded by Candidatus_Borkfalki_ceftriaxoniphila_HDS1380.RAST.CDS.1296.
- ATP + D-ribose -> ADP + proton + alpha-D-Ribose 5-phosphate in the cytosol. Ribokinase (EC 2.7.1.15), encoded by Candidatus_Borkfalki_ceftriaxoniphila_HDS1380.RAST.CDS.449.
- ATP + D-ribulose -> ADP + proton + D-ribulose 5-phosphate(2-) in the cytosol. D-Ribulokinase (EC 2.7.1.47), encoded by Candidatus_Borkfalki_ceftriaxoniphila_HDS1380.RAST.CDS.1483.
- ATP + L-Ribulose -> ADP + proton + L-Ribulose 5-phosphate in the cytosol. L-ribulokinase (L-ribulose) (EC 2.7.1.16), encoded by Candidatus_Borkfalki_ceftriaxoniphila_HDS1380.RAST.CDS.1483.
- ATP + D-xylulose -> ADP + proton + D-xylulose 5-phosphate(2-) in the cytosol. Xylulokinase (EC 2.7.1.17), encoded by Candidatus_Borkfalki_ceftriaxoniphila_HDS1380.RAST.CDS.1687.